Phospholipid metabolism in Prochlorococcus marinus str. MIT 9211

Class: Lipid metabolism. Proteins placed by automatic annotation (unreviewed entries).

Member: phosphate acyltransferase (EC 2.3.1.274). Genes: plsX (P9211_01491, A9BCZ2)
  a fatty acyl-[ACP] + phosphate = an acyl phosphate + holo-[ACP] [RHEA:42292]
